Organism: Xenopus tropicalis

Inferred computationally, by protein orthology, from the curated human pathway; names of forms and residue numbers follow that pathway's proteins.

Steps:

Step 1. Auto phosphorylation of TAK1 bound to p-IRAK2:pUb oligo-TRAF6: free K63 pUb:TAB1:TAB2/TAB3
Inputs: p-IRAK2:K63-linked pUb oligo-TRAF6:free K63 pUb:TAK1 complex [plasma membrane] + 6 ATP [cytosol]
Outputs: 6 ADP [cytosol] + p-IRAK2:K63-linked pUb oligo-TRAF6:free K63-linked pUb:p-TAK1complex [plasma membrane]
Catalyst: p-IRAK2:K63-linked pUb oligo-TRAF6:free K63 pUb:TAK1 complex [plasma membrane], MAP kinase kinase kinase kinase activity (active unit: MAP3K7) (EC 2.7.11)
Where:
  p-IRAK2:K63-linked pUb oligo-TRAF6:free K63 pUb:TAK1 complex = complex of p-IRAK2:K63-linked pUb oligo-TRAF6, 3 K63polyUb, 3 TAK1 complex
  p-IRAK2:K63-linked pUb oligo-TRAF6 = complex of 3 K63polyUb-TRAF6, Ghost homologue of p-IRAK2
  K63polyUb-TRAF6: with ubiquitinylated lysine at 124
  TAK1 complex = complex of MAP3K7, TAB1, TAB2,TAB3
  TAB2,TAB3 = any of TAB2, TAB3
  p-IRAK2:K63-linked pUb oligo-TRAF6:free K63-linked pUb:p-TAK1complex = complex of p-IRAK2:K63-linked pUb oligo-TRAF6, 3 K63polyUb, 3 TAB1, 3 TAB2,TAB3, 3 p-T184,T187-MAP3K7 (map3k7)
  p-T184,T187-MAP3K7 (map3k7): with O-phospho-L-threonine at 184, O-phospho-L-threonine at 187
Evidence (PubMed): 16260493, 15327770, 16289117, 10702308, 8638164, 11323434, 16186825, 10838074, 14633987
Leads on, in another pathway, to: activated human TAK1 phosphorylates MKK3/MKK6; Activated TAK1 phosphorylates MKK4/MKK7

Members (5): map3k7, tab1, tab2, tab3, traf6

These steps make up the pathway: IRAK2 mediated activation of TAK1 complex
Reactome R-XTR-937042

Part of: MyD88 cascade initiated on plasma membrane; MyD88:MAL(TIRAP) cascade initiated on plasma membrane

Evidence (PubMed): 17878161, 16831874, 12140561, 21606490